Photosynthesis > photophosphorylation > cyclic electron flow > PGR5-PGRL1 complex > component PGRL1
Lolium perenne, MapMan bin assignment (PLAZA 5.0)

Identifier: 1.1.6.1.2
Parent bin: Photosynthesis > photophosphorylation > cyclic electron flow > PGR5-PGRL1 complex

Genes assigned to this bin (2):
- V3.Lp_chr2_0G13682
- V3.Lp_chr4_0G382
